L-valine biosynthesis in Serinibacter arcticus

Class: Amino-acid biosynthesis. Proteins placed by automatic annotation (unreviewed entries).

Sub-pathway: L-valine from pyruvate
Step 1 of 4: acetolactate synthase (EC 2.2.1.6). Genes: C8046_00080 (A0A2U1ZQT3), C8046_00075 (A0A2U1ZQV4), SERN_1825 (A0A4Z1E0Q7), SERN_1824 (A0A4Z1E3J8)
  2 pyruvate + H(+) = (2S)-2-acetolactate + CO2 [RHEA:25249]
Step 2 of 4: ketol-acid reductoisomerase (NADP(+)) (EC 1.1.1.86); ketol-acid reductoisomerase [NAD(P)(+)] (EC 1.1.1.383). Genes: ilvC (C8046_00085, A0A2U1ZQY8), ilvC (SERN_1826, A0A4Z1E177)
  (2R)-2,3-dihydroxy-3-methylbutanoate + NADP(+) = (2S)-2-acetolactate + NADPH + H(+) [RHEA:22068]
  (2R,3R)-2,3-dihydroxy-3-methylpentanoate + NADP(+) = (S)-2-ethyl-2-hydroxy-3-oxobutanoate + NADPH + H(+) [RHEA:13493]
Step 3 of 4: dihydroxy-acid dehydratase (EC 4.2.1.9). Genes: ilvD (SERN_2555, A0A4Z1DWR8)
  (2R)-2,3-dihydroxy-3-methylbutanoate = 3-methyl-2-oxobutanoate + H2O [RHEA:24809]
  (2R,3R)-2,3-dihydroxy-3-methylpentanoate = (S)-3-methyl-2-oxopentanoate + H2O [RHEA:27694]
Step 3 of 4: dihydroxy-acid dehydratase (EC 4.2.1.9). Genes: ilvD (C8046_17830, A0A2U1ZZ33), ilvD (SERN_2554, A0A4Z1E0D1)
  (2R,3R)-2,3-dihydroxy-3-methylpentanoate = (S)-3-methyl-2-oxopentanoate + H2O [RHEA:27694]
  (2R)-2,3-dihydroxy-3-methylbutanoate = 3-methyl-2-oxobutanoate + H2O [RHEA:24809]
Step 4 of 4: branched-chain-amino-acid transaminase (EC 2.6.1.42). Genes: C8046_00105 (A0A2U1ZQZ0)
  L-leucine + 2-oxoglutarate = 4-methyl-2-oxopentanoate + L-glutamate [RHEA:18321]
  L-valine + 2-oxoglutarate = 3-methyl-2-oxobutanoate + L-glutamate [RHEA:24813]
  L-isoleucine + 2-oxoglutarate = (S)-3-methyl-2-oxopentanoate + L-glutamate [RHEA:24801]
Step 4 of 4: branched-chain-amino-acid transaminase (EC 2.6.1.42). Genes: SERN_1830 (A0A4Z1E370)
  L-isoleucine + 2-oxoglutarate = (S)-3-methyl-2-oxopentanoate + L-glutamate [RHEA:24801]
  L-leucine + 2-oxoglutarate = 4-methyl-2-oxopentanoate + L-glutamate [RHEA:18321]
  L-valine + 2-oxoglutarate = 3-methyl-2-oxobutanoate + L-glutamate [RHEA:24813]
